A KEGG organism pathway
Organism: Ornithobacterium rhinotracheale DSM 15997 (Prokaryotes > Bacteria > Bacteroidota > Ornithobacterium)
Projected from a reference pathway through KEGG orthologs, so not all of it need apply to this organism.

Reactions
Glutathione => Glutathione disulfide. Hydrogen peroxide + 2 Glutathione <=> Glutathione disulfide + 2 H2O (R00274, EC 1.11.1.9). Catalysed by glutathione peroxidase: Ornrh_0264.
Cys-Gly => Glycine + L-Cysteine. Cys-Gly + H2O <=> L-Cysteine + Glycine (R00899, EC 3.4.11.2, 3.4.13.-). Catalysed by aminopeptidase N: Ornrh_0023; dipeptidase D: Ornrh_0821.
R-S-Cysteinylglycine => S-Substituted L-cysteine + Glycine. R-S-Cysteinylglycine + H2O <=> S-Substituted L-cysteine + Glycine (R04951, EC 3.4.11.2, 3.4.13.-). Catalysed by aminopeptidase N: Ornrh_0023; dipeptidase D: Ornrh_0821.
NADP+ => NADPH. Isocitrate + NADP+ <=> 2-Oxoglutarate + CO2 + NADPH + H+ (R00267, EC 1.1.1.42). Catalysed by isocitrate dehydrogenase: Ornrh_0088.

Name of this pathway: Glutathione metabolism - Ornithobacterium rhinotracheale DSM 15997
KEGG pathway orh00480
Class: Metabolism > Metabolism of other amino acids
